Sphingolipid metabolism in Aramus guarauna

Class: Lipid metabolism. Proteins placed by automatic annotation (unreviewed entries).

Member: sphingomyelin phosphodiesterase (EC 3.1.4.12). Genes: Smpd3 (ARAGUA_R03520, A0A7L1SF19)
  a sphingomyelin + H2O = phosphocholine + an N-acylsphing-4-enine + H(+) [RHEA:19253]
  an N-(acyl)-sphingosylphosphocholine + H2O = an N-acyl-sphingoid base + phosphocholine + H(+) [RHEA:45300]
  1-hexadecanoyl-sn-glycero-3-phosphocholine + H2O = 1-hexadecanoyl-sn-glycerol + phosphocholine + H(+) [RHEA:41119]
  1-O-octadecyl-sn-glycero-3-phosphocholine + H2O = 1-O-octadecyl-sn-glycerol + phosphocholine + H(+) [RHEA:39923]
  a sphingosylphosphocholine + H2O = a sphingoid base + phosphocholine + H(+) [RHEA:45296]
  N-(hexadecanoyl)-sphing-4-enine-1-phosphocholine + H2O = N-hexadecanoylsphing-4-enine + phosphocholine + H(+) [RHEA:45644]
  N-(15Z-tetracosenoyl)sphing-4-enine-1-phosphocholine + H2O = N-(15Z-tetracosenoyl)-sphing-4-enine + phosphocholine + H(+) [RHEA:45320]
  N-(tetracosanoyl)-sphing-4-enine-1-phosphocholine + H2O = N-tetracosanoyl-sphing-4-enine + phosphocholine + H(+) [RHEA:45324]
Member: ceramidase (EC 3.5.1.23). Genes: Acer3 (ARAGUA_R14848, A0A7L1T8Q5), Acer1 (ARAGUA_R09242, A0A7L1TDK7)
  an N-acylsphing-4-enine + H2O = sphing-4-enine + a fatty acid [RHEA:20856]
  N-(9Z-octadecenoyl)-sphing-4-enine + H2O = sphing-4-enine + (9Z)-octadecenoate [RHEA:41299]
  an N-acylsphinganine + H2O = sphinganine + a fatty acid [RHEA:33551]
Member. Genes: Cers4_0 (ARAGUA_R08161, A0A7L1SKK5), Cers4_1 (ARAGUA_R08165, A0A7L1SRZ2), Cers1 (ARAGUA_R00839, A0A7L1SVY5), Cers6 (ARAGUA_R01589, A0A7L1T3B7), Cers2 (ARAGUA_R09653, A0A7L1T6Z0), Cers5 (ARAGUA_R14180, A0A7L1TDI9)
  sphinganine + octadecanoyl-CoA = N-(octadecanoyl)-sphinganine + CoA + H(+) [RHEA:36547]
Member. Genes: Ugcg (ARAGUA_R02991, A0A7L1T7Y0)
  UDP-alpha-D-xylose + an N-acylsphing-4-enine = a beta-D-xylosyl-(1<->1')-N-acylsphing-4-enine + UDP + H(+) [RHEA:70243]
  N-(9Z-octadecenoyl)-sphing-4-enine + UDP-alpha-D-xylose = beta-D-xylosyl-(1<->1')-N-(9Z-octadecenoyl)-sphing-4-enine + UDP + H(+) [RHEA:70247]
Other members. Genes: Sptssb_1 (ARAGUA_R11104, A0A7L1SQP2), Sptssb_0 (ARAGUA_R05154, A0A7L1STP0)
